Organism: Prauserella sediminis. Proteins placed by automatic annotation (unreviewed entries).

Sub-pathway: L-alanine and anthranilate from L-kynurenine
Step 1 of 1: kynureninase (EC 3.7.1.3). Genes: kynU (FB384_003567, A0A839XVW6)
  L-kynurenine + H2O = anthranilate + L-alanine + H(+) [RHEA:16813]
  3-hydroxy-L-kynurenine + H2O = 3-hydroxyanthranilate + L-alanine + H(+) [RHEA:25143]

Pathway: L-kynurenine degradation (amino-acid degradation) in Prauserella sediminis.
